Organism: Corynespora cassiicola Philippines. Proteins placed by automatic annotation (unreviewed entries).

Sub-pathway: sulfite from sulfate
Step 1 of 3: sulfate adenylyltransferase (EC 2.7.7.4); adenylyl-sulfate kinase (EC 2.7.1.25). Genes: MET3 (BS50DRAFT_489128, A0A2T2NZ26)
  sulfate + ATP + H(+) = adenosine 5'-phosphosulfate + diphosphate [RHEA:18133]
  adenosine 5'-phosphosulfate + ATP = 3'-phosphoadenylyl sulfate + ADP + H(+) [RHEA:24152]
Step 2 of 3: adenylyl-sulfate kinase (EC 2.7.1.25). Genes: BS50DRAFT_596876 (A0A2T2P6C5)
  adenosine 5'-phosphosulfate + ATP = 3'-phosphoadenylyl sulfate + ADP + H(+) [RHEA:24152]

Pathway: hydrogen sulfide biosynthesis (sulfur metabolism) in Corynespora cassiicola Philippines.
